Path2Models BMID000000140790: Aminobenzoate degradation
Organism: Brucella suis biovar 1 (strain 1330)
9 reactions and 7 genes.
The model assigns no subsystems; reactions are grouped by the KEGG pathway of their KEGG reaction, so a group may be only a fragment of its pathway. Arrows are two-way because the pipeline did not curate directions.

1. (S)-3-Hydroxybutanoyl-CoA hydro-lyase (MNXR1863_i), EC 4.2.1.-, 4.2.1.116, 4.2.1.17, 4.2.1.55
   H2O + crotonoyl-CoA(4-) <-> (S)-3-hydroxybutanoyl-CoA(4-)  (intracellular)
   Genes: BR_RS10060 [BR2184] or BR_RS13750 [BRA0793]

2. 4-Nitrophenyl phosphate phosphohydrolase (MNXR6332_i), EC 3.1.3.1, 3.1.3.2, 3.1.3.41
   H2O + 4-nitrophenyl phosphate <-> H(+) + 4-nitrophenolate + phosphate  (intracellular)
   Genes: phoA [BR1200]

3. R07697 (MNXR17476_i), EC 1.14.-.-
   boric acid + phenol <-> phenylboronic acid + dioxygen  (intracellular)
   Genes: BR_RS11840 [BRA0388]

4. R05265 (MNXR15996_i), EC 1.14.-.-
   3 H(+) + 2-hydroxy-4-nitrophenolate + dioxygen <-> nitrite + H2O + benzene-1,2,4-triol  (intracellular)
   Genes: BR_RS11840 [BRA0388]

5. nitrobenzene 1,2-dioxygenase (MNXR17485_i), EC 1.14.-.-
   H(+) + dioxygen + nitrobenzene <-> nitrite + catechol  (intracellular)
   Genes: BR_RS11840 [BRA0388]

6. Anthranilate,NADH:oxygen oxidoreductase (1,2-hydroxylating, deaminating, decarboxylating) (MNXR6101_i), EC 1.14.12.1
   3 H(+) + NADH(2-) + anthranilate + dioxygen <-> CO(2) + NH4(+) + catechol + NAD(+)  (intracellular)
   Genes: BR_RS13445 [BRA0729]

7. Anthranilate,NADPH:oxygen oxidoreductase (1,2-hydroxylating, deaminating, decarboxylating) (MNXR5836_i), EC 1.14.12.1
   3 H(+) + anthranilate + dioxygen + NADPH <-> CO(2) + NH4(+) + catechol + NADP(+)  (intracellular)
   Genes: BR_RS13445 [BRA0729]

8. aniline dioxygenase (MNXR17479_i), EC 1.14.-.-
   dioxygen + aniline <-> NH4(+) + catechol  (intracellular)
   Genes: BR_RS11840 [BRA0388]

9. Acylamide aminohydrolase (MNXR9831_i), EC 3.5.1.13, 3.5.1.4, 3.5.5.1
   H2O + benzamide <-> NH4(+) + benzoate  (intracellular)
   Genes: BR_RS10525 [BRA0099] or BR_RS15215 [BRA1103]